Reproductive structure development

Organism: Hordeum vulgare
Source: Plant Reactome R-HVU-9031669; GO: reproductive structure development (GO:0048608)

Inferred computationally, by protein orthology, from the curated rice pathway; names of forms and residue numbers follow that pathway's proteins.

Part of: Growth and developmental processes
Contains the pathways:
- Reproductive meristem phase change
- Flower development
- Inflorescence development
- Anther and pollen development
- Seed development

Members (sub-pathways included) (174): HORVU.MOREX.r3.1HG0054220, HORVU.MOREX.r3.1HG0095390, HORVU.MOREX.r3.2HG0110800, HORVU.MOREX.r3.2HG0194180, HORVU.MOREX.r3.3HG0268430, HORVU.MOREX.r3.3HG0320770, HORVU.MOREX.r3.3HG0320820, HORVU.MOREX.r3.4HG0344800, HORVU.MOREX.r3.4HG0356750, HORVU.MOREX.r3.4HG0408520, HORVU.MOREX.r3.6HG0620450, HORVU.MOREX.r3.7HG0654120, HORVU.MOREX.r3.7HG0661920, HORVU.MOREX.r3.7HG0671540, HORVU.MOREX.r3.7HG0751650, HORVU.MOREX.r3.7HG0751660, HORVU.MOREX.r3.UnG0790040, LOC123394937, LOC123395059, LOC123395373, LOC123395391, LOC123395676, LOC123395705, LOC123395806, LOC123395868, LOC123398083, LOC123398334, LOC123398465, LOC123398626, LOC123399101, LOC123399148, LOC123399406, LOC123399694, LOC123399996, LOC123400184, LOC123401012, LOC123401933, LOC123402167, LOC123402189, LOC123402338, LOC123402459, LOC123402491, LOC123402650, LOC123403770, LOC123403939, LOC123404245, LOC123404271, LOC123405979, LOC123406160, LOC123406345, LOC123406401, LOC123406934, LOC123406986, LOC123407056, LOC123407080, LOC123407106, LOC123407122, LOC123407449, LOC123407866, LOC123408114, LOC123408708, LOC123409685, LOC123409698, LOC123409789, LOC123409836, LOC123410003, LOC123410679, LOC123410814, LOC123411181, LOC123411476, LOC123411798, LOC123412222, LOC123412454, LOC123412495, LOC123412685, LOC123412811, LOC123412850, LOC123412922, LOC123412954, LOC123413594, LOC123413622, LOC123417153, LOC123424581, LOC123424625, LOC123425454, LOC123425502, LOC123425569, LOC123425955, LOC123426144, LOC123426286, LOC123426357, LOC123426568, LOC123426793, LOC123426801, LOC123426924, LOC123426925, LOC123427761, LOC123427900, LOC123428010, LOC123428054, LOC123428152, LOC123428407, LOC123428415, LOC123429504, LOC123430490, LOC123430999, LOC123431066, LOC123431291, LOC123431332, LOC123433959, LOC123435737, LOC123437679, LOC123439992, LOC123440171, LOC123440385, LOC123440949, LOC123442173, LOC123442615, LOC123442908, LOC123442959, LOC123443084, LOC123443097, LOC123443261, LOC123443393, LOC123443878, LOC123443902, LOC123443962, LOC123443976, LOC123444098, LOC123444161, LOC123444433, LOC123444670, LOC123445210, LOC123445261, LOC123445313, LOC123445343, LOC123445679, LOC123447192, LOC123447439, LOC123447463, LOC123447634, LOC123447656, LOC123447684, LOC123448048, LOC123448376, LOC123448543, LOC123448590, LOC123448743, LOC123448812, LOC123448926, LOC123449090, LOC123449126, LOC123449539, LOC123449540, LOC123449559, LOC123449659, LOC123449765, LOC123449830, LOC123449878, LOC123449900, LOC123449979, LOC123450253, LOC123451189, LOC123451451, LOC123451814, LOC123452146, LOC123452176, LOC123452274, LOC123452366, LOC123452543, LOC123452851, LOC123452988, LOC123453013, LOC123453117